Pathway: Streptomycin biosynthesis - Cellulophaga baltica NN016038
KEGG pathway cbal00521
Organism: Cellulophaga baltica NN016038 (Prokaryotes > Bacteria > Bacteroidota > Cellulophaga)
Derived from the reference map by orthology, which does not show that the pathway is active here.
Class: Metabolism > Biosynthesis of other secondary metabolites

dTDP-L-Rha biosynthesis, Glc-1P => dTDP-L-Rha (module M00793, complete in this genome):
(1) D-Glucose 1-phosphate => dTDP-glucose. dTTP + D-Glucose 1-phosphate <=> Diphosphate + dTDP-glucose (R02328, EC 2.7.7.24). Catalysed by glucose-1-phosphate thymidylyltransferase: M667_05590, M667_05360.
(2) dTDP-glucose => dTDP-4-oxo-6-deoxy-D-glucose. dTDP-glucose <=> dTDP-4-oxo-6-deoxy-D-glucose + H2O (R06513, EC 4.2.1.46). Catalysed by dTDP-glucose 4,6-dehydratase: M667_05525, M667_05595.
(3) dTDP-4-oxo-6-deoxy-D-glucose <=> dTDP-4-dehydro-beta-L-rhamnose (R06514, EC 5.1.3.13). Catalysed by dTDP-4-dehydrorhamnose 3,5-epimerase: M667_05585.
(4) dTDP-4-dehydro-beta-L-rhamnose => dTDP-L-rhamnose. dTDP-L-rhamnose + NADP+ <=> dTDP-4-dehydro-beta-L-rhamnose + NADPH + H+ (R02777, EC 1.1.1.133). Catalysed by dTDP-4-dehydrorhamnose reductase: M667_05580.

Further reactions:
* D-Glucose 1-phosphate <=> D-Glucose 6-phosphate (R08639, EC 5.4.2.2). Catalysed by phosphoglucomutase: M667_18220.

Modules complete in this genome:
* dTDP-L-Rha biosynthesis, Glc-1P => dTDP-L-Rha (M00793)
